# Lipid metabolism > lipid trafficking > peroxisomal fatty acid transporter (PXA1)

Organism: Oryza sativa Kitaake
Source: MapMan bin assignment (PLAZA 5.0)

Genes assigned to this bin (2):
- OsKitaake01g485200
- OsKitaake05g006200

Identifier: 5.8.4
Parent bin: Lipid metabolism > lipid trafficking
